One subsystem of 2509433.3 (emmamglass/ProbioticsAndWomensHealth), a genome-scale metabolic model of Senegalimassilia faecalis: 3 reactions.
The model file names no subsystems; reactions are grouped by the subsystem or pathway that their identifiers have in BiGG, VMH, KEGG or MetaCyc, so a group may be only a fragment of its pathway.

- O2 + 2-Oxoglutarate + Gibberellin A14 <=> Gibberellin A37 open lactone + CO2 + Succinate in the cytosol. RXN-7589 (EC 1.14.11.-), no gene assigned.
- O2 + 2-Oxoglutarate + Gibberellin A37 open lactone <=> Gibberellin A36 + H2O + CO2 + Succinate in the cytosol. RXN-7590 (EC 1.14.11.-), no gene assigned.
- NADP + O2 + 2-Oxoglutarate + Gibberellin A36 <=> NADPH + 2 CO2 + Succinate + Gibberellin A4 in the cytosol. rxn43642_c, no gene assigned.

Subsystem: gibberellin biosynthesis II (early C-3 hydroxylation)